One subsystem of EMBL GEMs Alcanivorax dieselolei B5, a genome-scale metabolic model of Alcanivorax dieselolei B5: 26 reactions and 20 genes.
The model file names no subsystems; reactions are grouped by the subsystem or pathway that their identifiers have in BiGG, VMH, KEGG or MetaCyc, so a group may be only a fragment of its pathway.

1. Murein D,D-endopeptidase (murein5px4p) (periplasm)
   H2O + Two disacharide linked murein units, pentapeptide crosslinked tetrapeptide (A2pm->D-ala) (middle of chain) => Two linked disacharide pentapeptide and tetrapeptide murein units (uncrosslinked, middle of chain)  (periplasm)
   Genes: WP_014993433.1

2. Murein D,D-endopeptidase (murein4px4px4p) (periplasm)
   H2O + Three disacharide linked murein units (tetrapeptide crosslinked tetrapeptide (A2pm->D-ala) & tetrapeptide corsslinked tetrapeptide (A2pm->D-ala)) (middle of chain) => Three disacharide linked murein units (tetrapeptide crosslinked tetrapeptide (A2pm->D-ala), one uncrosslinked tetrapaptide) (middle of chain)  (periplasm)
   Genes: WP_014993433.1

3. Murein lytic transglycosylase (murein4px4p4p) (periplasm)
   Three disacharide linked murein units (tetrapeptide crosslinked tetrapeptide (A2pm->D-ala), one uncrosslinked tetrapaptide) (middle of chain) => N-Acetyl-D-glucosamine(anhydrous)N-Acetylmuramyl-tetrapeptide + Two disacharide linked murein units, tetrapeptide corsslinked tetrapeptide (A2pm->D-ala) (middle of chain)  (periplasm)
   Genes: WP_014993443.1 or WP_014993763.1 or WP_014994697.1 or WP_014995282.1 or WP_041716995.1

4. GlcNAc-anhMurNAc tetrapeptide transport in via proton symport (periplasm)
   N-Acetyl-D-glucosamine(anhydrous)N-Acetylmuramyl-tetrapeptide [periplasm] + H+ [periplasm] => N-Acetyl-D-glucosamine(anhydrous)N-Acetylmuramyl-tetrapeptide [cytosol] + H+ [cytosol]
   Genes: WP_014995162.1 or WP_014995780.1

5. N-Acetyl-D-glucosamine(anhydrous)N-Acetylmuramyl-tetrapeptide amidase
   N-Acetyl-D-glucosamine(anhydrous)N-Acetylmuramyl-tetrapeptide + H2O => L-alanine-D-glutamate-meso-2,6-diaminoheptanedioate-D-alanine + N-Acetyl-D-glucosamine(anhydrous)N-Acetylmuramic acid  (cytosol)
   Genes: WP_014995789.1

6. UDP-N-acetylmuramate:L-alanyl-gamma-D-glutamyl-meso-diaminopimelate-D-alanine ligase
   L-alanine-D-glutamate-meso-2,6-diaminoheptanedioate-D-alanine + ATP + UDP-N-acetylmuramate => ADP + H+ + Phosphate + UDP-N-acetylmuramoyl-L-alanyl-D-gamma-glutamyl-meso-2,6-diaminopimelate-D-alanine  (cytosol)
   Genes: WP_014993424.1

7. UDP-N-acetylmuramoyl-L-alanyl-D-gamma-glutamyl-meso-2,6-diaminopimelate-D-alanine L,D-carboxypeptidase
   H2O + UDP-N-acetylmuramoyl-L-alanyl-D-gamma-glutamyl-meso-2,6-diaminopimelate-D-alanine => D-Alanine + UDP-N-acetylmuramoyl-L-alanyl-D-gamma-glutamyl-meso-2,6-diaminopimelate  (cytosol)

8. N-Acetyl-D-glucosamine(anhydrous)N-Acetylmuramyl beta -1,4-N-acetylglucosaminidase
   N-Acetyl-D-glucosamine(anhydrous)N-Acetylmuramic acid + H2O => N-Acetyl-D-glucosamine + 1,6-anhydrous-N-Acetylmuramate  (cytosol)
   Genes: WP_014994172.1

9. N-acetylglucosamine kinase, EC 2.7.1.59
   N-Acetyl-D-glucosamine + ATP => N-Acetyl-D-glucosamine 6-phosphate + ADP + H+  (cytosol)

10. 1,6-anhydrous-N-Acetylmuramate kinase
   1,6-anhydrous-N-Acetylmuramate + ATP + H2O => N-acetylmuramate 6-phosphate + ADP + H+  (cytosol)
   Genes: WP_014996132.1

11. N-Acetyl-D-glucosamine(anhydrous)N-Acetylmuramyl-tetrapeptide beta -1,4-N-acetylglucosaminidase
   N-Acetyl-D-glucosamine(anhydrous)N-Acetylmuramyl-tetrapeptide + H2O => N-Acetyl-D-glucosamine + 1,6-anhydrous-N-Acetylmuramyl-tetrapeptide  (cytosol)
   Genes: WP_014994172.1

12. Anhydrous-N-Acetylmuramyl-tetrapeptide amidase
   1,6-anhydrous-N-Acetylmuramyl-tetrapeptide + H2O => L-alanine-D-glutamate-meso-2,6-diaminoheptanedioate-D-alanine + 1,6-anhydrous-N-Acetylmuramate  (cytosol)
   Genes: WP_014995789.1

13. Murein D,D-endopeptidase (murein4px4p) (periplasm)
   H2O + Two disacharide linked murein units, tetrapeptide corsslinked tetrapeptide (A2pm->D-ala) (middle of chain) => Two linked disacharide tetrapeptide murein units (uncrosslinked, middle of chain)  (periplasm)
   Genes: WP_014993433.1

14. Murein lytic transglycosylase (murein4p4p) (periplasm)
   Two linked disacharide tetrapeptide murein units (uncrosslinked, middle of chain) => 2 N-Acetyl-D-glucosamine(anhydrous)N-Acetylmuramyl-tetrapeptide  (periplasm)
   Genes: WP_014993443.1 or WP_014993763.1 or WP_014994697.1 or WP_014995282.1 or WP_041716995.1

15. Murein L,D-endopeptidase (murein3px3p) (periplasm)
   H2O + Two disacharide linked murein units, tripeptide crosslinked tripeptide (A2pm->A2pm) (middle of chain) => Two linked disacharide tripeptide murein units (uncrosslinked, middle of chain)  (periplasm)
   Genes: WP_014992603.1 or WP_014992604.1 or WP_014992975.1 or WP_014995072.1 or WP_014995808.1 or WP_041717658.1 or WP_051015544.1

16. Murein lytic transglycosylase (murein3p3p) (periplasm)
   Two linked disacharide tripeptide murein units (uncrosslinked, middle of chain) => 2 N-Acetyl-D-glucosamine(anhydrous)N-Acetylmuramyl-tripeptide  (periplasm)
   Genes: WP_014993443.1 or WP_014993763.1 or WP_014994697.1 or WP_014995282.1 or WP_041716995.1

17. N-Acetyl-D-glucosamine(anhydrous)N-Acetylmuramyl-tripeptide amidase (periplasm)
   N-Acetyl-D-glucosamine(anhydrous)N-Acetylmuramyl-tripeptide + H2O => L-alanine-D-glutamate-meso-2,6-diaminoheptanedioate + N-Acetyl-D-glucosamine(anhydrous)N-Acetylmuramic acid  (periplasm)
   Genes: WP_014993136.1

18. Tripeptide (LalaDgluMdap) transport via ABC system (periplasm)
   ATP [cytosol] + H2O [cytosol] + L-alanine-D-glutamate-meso-2,6-diaminoheptanedioate [periplasm] => L-alanine-D-glutamate-meso-2,6-diaminoheptanedioate [cytosol] + ADP [cytosol] + H+ [cytosol] + Phosphate [cytosol]

19. UDP-N-acetylmuramate:L-alanyl-gamma-D-glutamyl-meso-diaminopimelate ligase
   L-alanine-D-glutamate-meso-2,6-diaminoheptanedioate + ATP + UDP-N-acetylmuramate => ADP + H+ + Phosphate + UDP-N-acetylmuramoyl-L-alanyl-D-gamma-glutamyl-meso-2,6-diaminopimelate  (cytosol)
   Genes: WP_014993424.1

20. GlcNAc-anhMurNAc transport in via proton symport (periplasm)
   N-Acetyl-D-glucosamine(anhydrous)N-Acetylmuramic acid [periplasm] + H+ [periplasm] => N-Acetyl-D-glucosamine(anhydrous)N-Acetylmuramic acid [cytosol] + H+ [cytosol]
   Genes: WP_014995162.1 or WP_014995780.1

21. GlcNAc-anhMurNAc tripeptide transport in via proton symport (periplasm)
   N-Acetyl-D-glucosamine(anhydrous)N-Acetylmuramyl-tripeptide [periplasm] + H+ [periplasm] => N-Acetyl-D-glucosamine(anhydrous)N-Acetylmuramyl-tripeptide [cytosol] + H+ [cytosol]
   Genes: WP_014995162.1 or WP_014995780.1

22. N-Acetyl-D-glucosamine(anhydrous)N-Acetylmuramyl-tripeptide amidase
   N-Acetyl-D-glucosamine(anhydrous)N-Acetylmuramyl-tripeptide + H2O => L-alanine-D-glutamate-meso-2,6-diaminoheptanedioate + N-Acetyl-D-glucosamine(anhydrous)N-Acetylmuramic acid  (cytosol)
   Genes: WP_014995789.1

23. N-Acetyl-D-glucosamine(anhydrous)N-Acetylmuramyl-tripeptide beta -1,4-N-acetylglucosaminidase
   N-Acetyl-D-glucosamine(anhydrous)N-Acetylmuramyl-tripeptide + H2O => N-Acetyl-D-glucosamine + 1,6-anhydrous-N-Acetylmuramyl-tripeptide  (cytosol)
   Genes: WP_014994172.1

24. Anhydrous-N-Acetylmuramyl-tripeptide amidase
   1,6-anhydrous-N-Acetylmuramyl-tripeptide + H2O => L-alanine-D-glutamate-meso-2,6-diaminoheptanedioate + 1,6-anhydrous-N-Acetylmuramate  (cytosol)
   Genes: WP_014995789.1

25. Murein L,D-endopeptidase (murein5px3p) (periplasm)
   H2O + Two disacharide linked murein units, pentapeptide corsslinked tripeptide (A2pm->A2pm) (middle of chain) => Two linked disacharide pentapeptide and tripeptide murein units (uncrosslinked, middle of chain)  (periplasm)
   Genes: WP_014992603.1 or WP_014992604.1 or WP_014992975.1 or WP_014995072.1 or WP_014995808.1 or WP_041717658.1 or WP_051015544.1

26. Murein lytic transglycosylase (murein4p3p) (periplasm)
   Two linked disacharide tetrapeptide and tripeptide murein units (uncrosslinked, middle of chain) => N-Acetyl-D-glucosamine(anhydrous)N-Acetylmuramyl-tripeptide + N-Acetyl-D-glucosamine(anhydrous)N-Acetylmuramyl-tetrapeptide  (periplasm)
   Genes: WP_014993443.1 or WP_014993763.1 or WP_014994697.1 or WP_014995282.1 or WP_041716995.1

Genes: WP_014995789.1, WP_014993136.1, WP_014994172.1, WP_014995162.1, WP_014995780.1, WP_014996132.1, WP_014993433.1, WP_014992603.1, WP_014992604.1, WP_014992975.1, WP_014995072.1, WP_014995808.1, WP_041717658.1, WP_051015544.1, WP_014993443.1, WP_014993763.1, WP_014994697.1, WP_014995282.1, WP_041716995.1, WP_014993424.1

Subsystem: Murein Recycling